Clusters of the STRING functional association network
Organism: Dickeya dadantii
Each line gives the genes, then the name.

ADM97732.1 (ABC transporter nitrate permease); ADM97731.1 (ABC-type nitrate/sulfonate/bicarbonate transport system, ATPase compon); ADM97730.1 (Protein involved in transferase activity, transferring phosphorus-cont); ADM97729.1 (DNA-binding response regulator, LuxR family); ADM97727.1 (Antiholin-like protein LrgA); yohK (Predicted inner membrane protein) -> Mixed, incl. Programmed cell death, and Helix_turn_helix, Lux Regulon
yigL (Protein involved in hydrolase activity and metabolic process); ADM98709.1 (Predicted hydrolase); ADM98710.1 (Membrane protein mosC); ADM98711.1 (Protein involved in (DEPRECATED) molecular function unknown, inositol ); ADM98712.1 (Transcriptional regulator, DeoR family); yidA (Multifunctional Erythrose 4-P, mannose 1-P, and alpha-D-glucose-1-P ph); ybhA (Pyridoxal phosphatase / fructose 1,6-bisphosphatase) -> HAD-superfamily hydrolase, subfamily IIB, and Histidinol-phosphatase activity
ADM98464.1 (Permease of the drug/metabolite transporter (DMT) superfamily); ADM98465.1 (Transcriptional regulator BkdR of isoleucine and valine catabolism ope); mioC (FMN-binding protein MioC); asnC (DNA-binding transcriptional dual regulator); argP (DNA-binding transcriptional activator, replication initiation inhibito); ADN00688.1 (Transcriptional regulator BkdR of isoleucine and valine catabolism ope); ADN00689.1 (Protein involved in (DEPRECATED) molecular function unknown and (DEPRE); argO (Arginine transporter); ADM96649.1 (Possible restriction endonuclease); yebQ (Protein involved in transporter activity and transport); cydA (Cytochrome d ubiquinol oxidase subunit I); ybgT (Putative outer membrane lipoprotein); cydB (Cytochrome d ubiquinol oxidase subunit II); ADM97332.1 (Lysophospholipase); aat (leucyl/phenylalanyl-tRNA-protein transferase); ybeM (Putative amidase); crcB (Predicted inner membrane protein associated with chromosome condensati); ADM96681.1 (Transcriptional regulator, AsnC family); ADM99936.1 (Protein involved in (DEPRECATED) amino acid-polyamine transporter acti); ADM99937.1 (Transcriptional regulator, AsnC family); ADM99938.1 (Protein involved in (DEPRECATED) molecular function unknown and (DEPRE); cydD (Cysteine transporter subunit of ABC superfamily); ADM98015.1 (Putative Cytochrome bd2, subunit I); ADM98016.1 (Putative Cytochrome bd2, subunit II); ADM98017.1 (Hypothetical protein); ynfM (Protein involved in transporter activity and transport); cydC (Membrane and ATP-binding components of an ABC superfamily cysteine tra); ADM99935.1 (Protein involved in (DEPRECATED) molecular function unknown and (DEPRE); ADM99940.1 (Protein involved in (DEPRECATED) molecular function unknown and (DEPRE); ADM98014.1 (Protein involved in (DEPRECATED) molecular function unknown and (DEPRE) -> Mixed, incl. AsnC-type HTH domain, and Oxidative phosphorylation
ADM98464.1 (Permease of the drug/metabolite transporter (DMT) superfamily); ADM98465.1 (Transcriptional regulator BkdR of isoleucine and valine catabolism ope); mioC (FMN-binding protein MioC); asnC (DNA-binding transcriptional dual regulator); argP (DNA-binding transcriptional activator, replication initiation inhibito); ADN00688.1 (Transcriptional regulator BkdR of isoleucine and valine catabolism ope); ADN00689.1 (Protein involved in (DEPRECATED) molecular function unknown and (DEPRE); argO (Arginine transporter); ADM96649.1 (Possible restriction endonuclease); yebQ (Protein involved in transporter activity and transport); ADM97332.1 (Lysophospholipase); ybeM (Putative amidase); crcB (Predicted inner membrane protein associated with chromosome condensati); ADM96681.1 (Transcriptional regulator, AsnC family); ADM99936.1 (Protein involved in (DEPRECATED) amino acid-polyamine transporter acti); ADM99937.1 (Transcriptional regulator, AsnC family); ADM99938.1 (Protein involved in (DEPRECATED) molecular function unknown and (DEPRE); ynfM (Protein involved in transporter activity and transport); ADM99935.1 (Protein involved in (DEPRECATED) molecular function unknown and (DEPRE); ADM99940.1 (Protein involved in (DEPRECATED) molecular function unknown and (DEPRE) -> Mixed, incl. AsnC-type HTH domain, and Uncharacterised membrane protein YitT
argP (DNA-binding transcriptional activator, replication initiation inhibito); ADN00688.1 (Transcriptional regulator BkdR of isoleucine and valine catabolism ope); ADN00689.1 (Protein involved in (DEPRECATED) molecular function unknown and (DEPRE); argO (Arginine transporter); ADM96649.1 (Possible restriction endonuclease); yebQ (Protein involved in transporter activity and transport) -> Mixed, incl. HNH nuclease, and Uncharacterised membrane protein YitT
dnaN (DNA polymerase III, beta subunit); holC (DNA polymerase III, chi subunit); dnaE (DNA polymerase III alpha subunit); holB (DNA polymerase III, delta prime subunit); holD (DNA polymerase III, psi subunit); holA (DNA polymerase III, delta subunit); dnaX (DNA polymerase III/DNA elongation factor III, tau and gamma subunits); dnaB (Replicative DNA helicase); ssb (Single-stranded DNA-binding protein); dnaG (DNA primase); holE (DNA polymerase III, theta subunit); priA (Primosome factor n' (replication factor Y)); rnhA (Ribonuclease HI); dnaQ (DNA polymerase III epsilon subunit) -> DNA replication
ADM98464.1 (Permease of the drug/metabolite transporter (DMT) superfamily); ADM98465.1 (Transcriptional regulator BkdR of isoleucine and valine catabolism ope); mioC (FMN-binding protein MioC); asnC (DNA-binding transcriptional dual regulator); ADM96681.1 (Transcriptional regulator, AsnC family); ADM99937.1 (Transcriptional regulator, AsnC family) -> AsnC-type HTH domain, and Flavodoxin-like
cydA (Cytochrome d ubiquinol oxidase subunit I); ybgT (Putative outer membrane lipoprotein); cydB (Cytochrome d ubiquinol oxidase subunit II); ADM98015.1 (Putative Cytochrome bd2, subunit I); ADM98016.1 (Putative Cytochrome bd2, subunit II); ADM98017.1 (Hypothetical protein) -> Cytochrome complex, and Cytochrome ubiquinol oxidase subunit 2
dnaN (DNA polymerase III, beta subunit); dnaE (DNA polymerase III alpha subunit); holB (DNA polymerase III, delta prime subunit); holA (DNA polymerase III, delta subunit); dnaX (DNA polymerase III/DNA elongation factor III, tau and gamma subunits) -> DNA polymerase III complex
ADM98795.1 (Dipeptide-binding ABC transporter, periplasmic substrate-binding compo); ADM98796.1 (Putative glutathione transporter, ATP-binding component); ADM98797.1 (Protein involved in (OBSOLETE) ATP-binding cassette (ABC) transporter ); ADM98798.1 (Dipeptide transport system permease protein dppC); ADM98799.1 (Putative transporter, permease protein); ADM97742.1 (This gene is part of a five gene cluster encoding an ABC transport sys); ADM97741.1 (Oligopeptide transporter putative ATPase domain protein); ADM97740.1 (Nickel ABC transporter, inner membrane component); ADM97739.1 (Nickel transport system permease protein); ADM97738.1 (Periplasmic binding protein for nickel); ADM97737.1 (Ubiquinone biosynthesis SAM-dependent O-methyltransferase); yddS (Dipeptide-binding ABC transporter, periplasmic substrate-binding compo); ADM97656.1 (Protein involved in (OBSOLETE) ATP-binding cassette (ABC) transporter ); ADM97655.1 (Protein involved in (OBSOLETE) ATP-binding cassette (ABC) transporter ); ADM97654.1 (ABC transporter, permease component); ADM97653.1 (ABC transporter, permease component); ADM96936.1 (End of contig25); ADM96937.1 (Protein involved in (OBSOLETE) ATP-binding cassette (ABC) transporter ); ADM98102.1 (Oligopeptide ABC transporter); ADM98101.1 (ABC transporter, ATPase component); ADM98100.1 (Oligopeptide ABC transporter, permease protein); ADM96671.1 (Protein involved in (OBSOLETE) ATP-binding cassette (ABC) transporter ); ADM96672.1 (Permease of an ABC transporter); ADM96673.1 (Permease of an ABC transporter); ADM96674.1 (Protein involved in (OBSOLETE) ATP-binding cassette (ABC) transporter ); ADM96675.1 (Protein involved in (OBSOLETE) ATP-binding cassette (ABC) transporter ); ADM96676.1 (Acetylornithine deacetylase/Succinyl-diaminopimelate desuccinylase-lik); dppF (Dipeptide transporter); dppA (Dipeptide ABC transporter, periplasmic component); dppB (Dipeptide transporter); dppC (Dipeptide transporter); dppD (Dipeptide transporter); ADM98049.1 (Protein involved in (OBSOLETE) ATP-binding cassette (ABC) transporter ); mppA (ABC transporter, periplasmic murein peptide-binding protein); ADM99703.1 (Protein involved in (OBSOLETE) ATP-binding cassette (ABC) transporter ); ADM99704.1 (Protein involved in (OBSOLETE) ATP-binding cassette (ABC) transporter ); ADM99705.1 (Protein involved in (OBSOLETE) ATP-binding cassette (ABC) transporter ); ADM99706.1 (Protein involved in (OBSOLETE) ATP-binding cassette (ABC) transporter ); ADN00565.1 (Microsomal dipeptidase); ADN00564.1 (ABC-type dipeptide transport system, periplasmic component); ADN00563.1 (Dipeptide transport system permease protein); ADN00562.1 (Dipeptide transport system permease protein); ADN00561.1 (Protein involved in (OBSOLETE) ATP-binding cassette (ABC) transporter ); ADN00560.1 (Protein involved in (OBSOLETE) ATP-binding cassette (ABC) transporter ); ADN00559.1 (Beta-lactamase); ADM98098.1 (Oligopeptide transporter); ADM98099.1 (Oligopeptide transporter); ADM96933.1 (ABC transporter, periplasmic component); ADM96934.1 (D-ala-D-ala transporter subunit); yddQ (Protein involved in (OBSOLETE) ATP-binding cassette (ABC) transporter ); ADM96699.1 (ABC-type transporter, periplasmic component); ADM96698.1 (Protein involved in (OBSOLETE) ATP-binding cassette (ABC) transporter ); ADM96697.1 (Protein involved in (OBSOLETE) ATP-binding cassette (ABC) transporter ); ADM96696.1 (Protein involved in (OBSOLETE) ATP-binding cassette (ABC) transporter ); ADM98871.1 (ABC transporter, periplasmic component); oppF (Oligopeptide transport protein); oppD (Oligopeptide transporter subunit); oppC (Oligopeptide transport system permease OppC); oppB (Oligopeptide transporter subunit); oppA (Oligopeptide transport) -> Peptide transmembrane transporter activity, and Peptide transport
ADM97742.1 (This gene is part of a five gene cluster encoding an ABC transport sys); ADM97741.1 (Oligopeptide transporter putative ATPase domain protein); ADM97740.1 (Nickel ABC transporter, inner membrane component); ADM97739.1 (Nickel transport system permease protein); ADM97738.1 (Periplasmic binding protein for nickel); ADM97737.1 (Ubiquinone biosynthesis SAM-dependent O-methyltransferase); yddS (Dipeptide-binding ABC transporter, periplasmic substrate-binding compo); ADM97656.1 (Protein involved in (OBSOLETE) ATP-binding cassette (ABC) transporter ); ADM97655.1 (Protein involved in (OBSOLETE) ATP-binding cassette (ABC) transporter ); ADM97654.1 (ABC transporter, permease component); ADM97653.1 (ABC transporter, permease component); ADM98102.1 (Oligopeptide ABC transporter); ADM98101.1 (ABC transporter, ATPase component); ADM98100.1 (Oligopeptide ABC transporter, permease protein); ADM96671.1 (Protein involved in (OBSOLETE) ATP-binding cassette (ABC) transporter ); ADM96672.1 (Permease of an ABC transporter); ADM96673.1 (Permease of an ABC transporter); ADM96674.1 (Protein involved in (OBSOLETE) ATP-binding cassette (ABC) transporter ); ADM96675.1 (Protein involved in (OBSOLETE) ATP-binding cassette (ABC) transporter ); ADM96676.1 (Acetylornithine deacetylase/Succinyl-diaminopimelate desuccinylase-lik); dppF (Dipeptide transporter); dppA (Dipeptide ABC transporter, periplasmic component); dppB (Dipeptide transporter); dppC (Dipeptide transporter); dppD (Dipeptide transporter); ADM98049.1 (Protein involved in (OBSOLETE) ATP-binding cassette (ABC) transporter ); mppA (ABC transporter, periplasmic murein peptide-binding protein); ADM99703.1 (Protein involved in (OBSOLETE) ATP-binding cassette (ABC) transporter ); ADM99704.1 (Protein involved in (OBSOLETE) ATP-binding cassette (ABC) transporter ); ADM99705.1 (Protein involved in (OBSOLETE) ATP-binding cassette (ABC) transporter ); ADM99706.1 (Protein involved in (OBSOLETE) ATP-binding cassette (ABC) transporter ); ADM98098.1 (Oligopeptide transporter); ADM98099.1 (Oligopeptide transporter); ADM96699.1 (ABC-type transporter, periplasmic component); ADM96698.1 (Protein involved in (OBSOLETE) ATP-binding cassette (ABC) transporter ); ADM96697.1 (Protein involved in (OBSOLETE) ATP-binding cassette (ABC) transporter ); ADM96696.1 (Protein involved in (OBSOLETE) ATP-binding cassette (ABC) transporter ); ADM98871.1 (ABC transporter, periplasmic component); oppF (Oligopeptide transport protein); oppD (Oligopeptide transporter subunit); oppC (Oligopeptide transport system permease OppC); oppB (Oligopeptide transporter subunit); oppA (Oligopeptide transport) -> Peptide transmembrane transporter activity, and Oligopeptide/dipeptide ABC transporter, C-terminal
ADM97742.1 (This gene is part of a five gene cluster encoding an ABC transport sys); ADM97741.1 (Oligopeptide transporter putative ATPase domain protein); ADM97740.1 (Nickel ABC transporter, inner membrane component); ADM97739.1 (Nickel transport system permease protein); ADM97738.1 (Periplasmic binding protein for nickel); ADM97737.1 (Ubiquinone biosynthesis SAM-dependent O-methyltransferase); yddS (Dipeptide-binding ABC transporter, periplasmic substrate-binding compo); ADM97656.1 (Protein involved in (OBSOLETE) ATP-binding cassette (ABC) transporter ); ADM97655.1 (Protein involved in (OBSOLETE) ATP-binding cassette (ABC) transporter ); ADM97654.1 (ABC transporter, permease component); ADM97653.1 (ABC transporter, permease component); ADM98102.1 (Oligopeptide ABC transporter); ADM98101.1 (ABC transporter, ATPase component); ADM98100.1 (Oligopeptide ABC transporter, permease protein); ADM96671.1 (Protein involved in (OBSOLETE) ATP-binding cassette (ABC) transporter ); ADM96672.1 (Permease of an ABC transporter); ADM96673.1 (Permease of an ABC transporter); ADM96674.1 (Protein involved in (OBSOLETE) ATP-binding cassette (ABC) transporter ); ADM96675.1 (Protein involved in (OBSOLETE) ATP-binding cassette (ABC) transporter ); ADM96676.1 (Acetylornithine deacetylase/Succinyl-diaminopimelate desuccinylase-lik); ADM99703.1 (Protein involved in (OBSOLETE) ATP-binding cassette (ABC) transporter ); ADM99704.1 (Protein involved in (OBSOLETE) ATP-binding cassette (ABC) transporter ); ADM99705.1 (Protein involved in (OBSOLETE) ATP-binding cassette (ABC) transporter ); ADM99706.1 (Protein involved in (OBSOLETE) ATP-binding cassette (ABC) transporter ); ADM98098.1 (Oligopeptide transporter); ADM98099.1 (Oligopeptide transporter); ADM96699.1 (ABC-type transporter, periplasmic component); ADM96698.1 (Protein involved in (OBSOLETE) ATP-binding cassette (ABC) transporter ); ADM96697.1 (Protein involved in (OBSOLETE) ATP-binding cassette (ABC) transporter ); ADM96696.1 (Protein involved in (OBSOLETE) ATP-binding cassette (ABC) transporter ) -> Oligopeptide/dipeptide ABC transporter, C-terminal, and Peptide transmembrane transporter activity
yddS (Dipeptide-binding ABC transporter, periplasmic substrate-binding compo); ADM97656.1 (Protein involved in (OBSOLETE) ATP-binding cassette (ABC) transporter ); ADM97655.1 (Protein involved in (OBSOLETE) ATP-binding cassette (ABC) transporter ); ADM97654.1 (ABC transporter, permease component); ADM97653.1 (ABC transporter, permease component); ADM98102.1 (Oligopeptide ABC transporter); ADM98101.1 (ABC transporter, ATPase component); ADM98100.1 (Oligopeptide ABC transporter, permease protein); ADM96671.1 (Protein involved in (OBSOLETE) ATP-binding cassette (ABC) transporter ); ADM96672.1 (Permease of an ABC transporter); ADM96673.1 (Permease of an ABC transporter); ADM96674.1 (Protein involved in (OBSOLETE) ATP-binding cassette (ABC) transporter ); ADM96675.1 (Protein involved in (OBSOLETE) ATP-binding cassette (ABC) transporter ); ADM96676.1 (Acetylornithine deacetylase/Succinyl-diaminopimelate desuccinylase-lik); ADM99703.1 (Protein involved in (OBSOLETE) ATP-binding cassette (ABC) transporter ); ADM99704.1 (Protein involved in (OBSOLETE) ATP-binding cassette (ABC) transporter ); ADM99705.1 (Protein involved in (OBSOLETE) ATP-binding cassette (ABC) transporter ); ADM99706.1 (Protein involved in (OBSOLETE) ATP-binding cassette (ABC) transporter ); ADM98098.1 (Oligopeptide transporter); ADM98099.1 (Oligopeptide transporter); ADM96699.1 (ABC-type transporter, periplasmic component); ADM96698.1 (Protein involved in (OBSOLETE) ATP-binding cassette (ABC) transporter ); ADM96697.1 (Protein involved in (OBSOLETE) ATP-binding cassette (ABC) transporter ); ADM96696.1 (Protein involved in (OBSOLETE) ATP-binding cassette (ABC) transporter ) -> Oligopeptide/dipeptide ABC transporter, C-terminal, and Peptide transmembrane transporter activity
yddS (Dipeptide-binding ABC transporter, periplasmic substrate-binding compo); ADM97656.1 (Protein involved in (OBSOLETE) ATP-binding cassette (ABC) transporter ); ADM97655.1 (Protein involved in (OBSOLETE) ATP-binding cassette (ABC) transporter ); ADM97654.1 (ABC transporter, permease component); ADM97653.1 (ABC transporter, permease component); ADM98102.1 (Oligopeptide ABC transporter); ADM98101.1 (ABC transporter, ATPase component); ADM98100.1 (Oligopeptide ABC transporter, permease protein); ADM99703.1 (Protein involved in (OBSOLETE) ATP-binding cassette (ABC) transporter ); ADM99704.1 (Protein involved in (OBSOLETE) ATP-binding cassette (ABC) transporter ); ADM99705.1 (Protein involved in (OBSOLETE) ATP-binding cassette (ABC) transporter ); ADM99706.1 (Protein involved in (OBSOLETE) ATP-binding cassette (ABC) transporter ); ADM98098.1 (Oligopeptide transporter); ADM98099.1 (Oligopeptide transporter) -> Mixed, incl. Oligopeptide/dipeptide ABC transporter, C-terminal, and ABC transporter type 1, GsiC-like, N-terminal domain
yddS (Dipeptide-binding ABC transporter, periplasmic substrate-binding compo); ADM97656.1 (Protein involved in (OBSOLETE) ATP-binding cassette (ABC) transporter ); ADM97655.1 (Protein involved in (OBSOLETE) ATP-binding cassette (ABC) transporter ); ADM97654.1 (ABC transporter, permease component); ADM97653.1 (ABC transporter, permease component) -> Oligopeptide/dipeptide ABC transporter, C-terminal, and ABC transporter type 1, GsiC-like, N-terminal domain
ADM98102.1 (Oligopeptide ABC transporter); ADM98101.1 (ABC transporter, ATPase component); ADM98100.1 (Oligopeptide ABC transporter, permease protein); ADM98098.1 (Oligopeptide transporter); ADM98099.1 (Oligopeptide transporter) -> Oligopeptide/dipeptide ABC transporter, C-terminal, and ABC transporter type 1, GsiC-like, N-terminal domain
ADM96671.1 (Protein involved in (OBSOLETE) ATP-binding cassette (ABC) transporter ); ADM96672.1 (Permease of an ABC transporter); ADM96673.1 (Permease of an ABC transporter); ADM96674.1 (Protein involved in (OBSOLETE) ATP-binding cassette (ABC) transporter ); ADM96675.1 (Protein involved in (OBSOLETE) ATP-binding cassette (ABC) transporter ); ADM96676.1 (Acetylornithine deacetylase/Succinyl-diaminopimelate desuccinylase-lik) -> Mixed, incl. Oligopeptide/dipeptide transporter, C-terminal region, and Peptidase family M20/M25/M40
ADM97742.1 (This gene is part of a five gene cluster encoding an ABC transport sys); ADM97741.1 (Oligopeptide transporter putative ATPase domain protein); ADM97740.1 (Nickel ABC transporter, inner membrane component); ADM97739.1 (Nickel transport system permease protein); ADM97738.1 (Periplasmic binding protein for nickel) -> Mixed, incl. N-terminal TM domain of oligopeptide transport permease C, and ABC transporter type 1, GsiC-like, N-terminal domain
dppF (Dipeptide transporter); dppA (Dipeptide ABC transporter, periplasmic component); dppB (Dipeptide transporter); dppC (Dipeptide transporter); dppD (Dipeptide transporter); ADM98049.1 (Protein involved in (OBSOLETE) ATP-binding cassette (ABC) transporter ); mppA (ABC transporter, periplasmic murein peptide-binding protein); ADM98871.1 (ABC transporter, periplasmic component); oppF (Oligopeptide transport protein); oppD (Oligopeptide transporter subunit); oppC (Oligopeptide transport system permease OppC); oppB (Oligopeptide transporter subunit); oppA (Oligopeptide transport) -> beta-Lactam resistance, and Solute-binding protein family 5, conserved site
oppF (Oligopeptide transport protein); oppD (Oligopeptide transporter subunit); oppC (Oligopeptide transport system permease OppC); oppB (Oligopeptide transporter subunit); oppA (Oligopeptide transport) -> beta-Lactam resistance
dppF (Dipeptide transporter); dppA (Dipeptide ABC transporter, periplasmic component); dppB (Dipeptide transporter); dppC (Dipeptide transporter); dppD (Dipeptide transporter) -> Mixed, incl. Solute-binding protein family 5, conserved site, and Dipeptide transmembrane transporter activity
ADM98795.1 (Dipeptide-binding ABC transporter, periplasmic substrate-binding compo); ADM98796.1 (Putative glutathione transporter, ATP-binding component); ADM98797.1 (Protein involved in (OBSOLETE) ATP-binding cassette (ABC) transporter ); ADM98798.1 (Dipeptide transport system permease protein dppC); ADM98799.1 (Putative transporter, permease protein); ADM96936.1 (End of contig25); ADM96937.1 (Protein involved in (OBSOLETE) ATP-binding cassette (ABC) transporter ); ADN00565.1 (Microsomal dipeptidase); ADN00564.1 (ABC-type dipeptide transport system, periplasmic component); ADN00563.1 (Dipeptide transport system permease protein); ADN00562.1 (Dipeptide transport system permease protein); ADN00561.1 (Protein involved in (OBSOLETE) ATP-binding cassette (ABC) transporter ); ADN00560.1 (Protein involved in (OBSOLETE) ATP-binding cassette (ABC) transporter ); ADN00559.1 (Beta-lactamase); ADM96933.1 (ABC transporter, periplasmic component); ADM96934.1 (D-ala-D-ala transporter subunit); yddQ (Protein involved in (OBSOLETE) ATP-binding cassette (ABC) transporter ) -> Mixed, incl. Nickel cation transport, and N-terminal TM domain of oligopeptide transport permease C
ADM98795.1 (Dipeptide-binding ABC transporter, periplasmic substrate-binding compo); ADM98796.1 (Putative glutathione transporter, ATP-binding component); ADM98797.1 (Protein involved in (OBSOLETE) ATP-binding cassette (ABC) transporter ); ADM98798.1 (Dipeptide transport system permease protein dppC); ADM98799.1 (Putative transporter, permease protein); ADM96936.1 (End of contig25); ADM96937.1 (Protein involved in (OBSOLETE) ATP-binding cassette (ABC) transporter ); ADM96933.1 (ABC transporter, periplasmic component); ADM96934.1 (D-ala-D-ala transporter subunit); yddQ (Protein involved in (OBSOLETE) ATP-binding cassette (ABC) transporter ) -> Mixed, incl. Nickel cation transport, and N-terminal TM domain of oligopeptide transport permease C
ADM96936.1 (End of contig25); ADM96937.1 (Protein involved in (OBSOLETE) ATP-binding cassette (ABC) transporter ); ADM96933.1 (ABC transporter, periplasmic component); ADM96934.1 (D-ala-D-ala transporter subunit); yddQ (Protein involved in (OBSOLETE) ATP-binding cassette (ABC) transporter ) -> Mixed, incl. ABC transporter, and Nickel cation transport
ADM98795.1 (Dipeptide-binding ABC transporter, periplasmic substrate-binding compo); ADM98796.1 (Putative glutathione transporter, ATP-binding component); ADM98797.1 (Protein involved in (OBSOLETE) ATP-binding cassette (ABC) transporter ); ADM98798.1 (Dipeptide transport system permease protein dppC); ADM98799.1 (Putative transporter, permease protein) -> Mixed, incl. Nickel cation transport, and N-terminal TM domain of oligopeptide transport permease C
ADN00564.1 (ABC-type dipeptide transport system, periplasmic component); ADN00563.1 (Dipeptide transport system permease protein); ADN00562.1 (Dipeptide transport system permease protein); ADN00561.1 (Protein involved in (OBSOLETE) ATP-binding cassette (ABC) transporter ); ADN00560.1 (Protein involved in (OBSOLETE) ATP-binding cassette (ABC) transporter ) -> Mixed, incl. Nickel cation transport, and N-terminal TM domain of oligopeptide transport permease C
ADM98043.1 (Opine transporter, membrane protein); ADM98042.1 (Protein involved in (OBSOLETE) ATP-binding cassette (ABC) transporter ); ADM98041.1 (Protein involved in (OBSOLETE) ATP-binding cassette (ABC) transporter ); ADM98040.1 (Opine transporter, ATP-binding component); ADM98039.1 (Opine transporter, periplasmic binding protein) -> Oligopeptide transmembrane transporter activity, and Peptide transport
